Aquirhabdus parva HYN0046
=========================

Carbohydrate-active enzymes of this genome, by CAZy family (locus or protein name [GenBank protein]).
Taxonomy ID: 2283318
Lineage: cellular organisms; Bacteria; Pseudomonadati; Pseudomonadota; Gammaproteobacteria; Moraxellales; Moraxellaceae; Aquirhabdus
Glycoside Hydrolases (GH) in 15 proteins; GlycosylTransferases (GT) in 30 proteins; Carbohydrate Esterases (CE) in 3 proteins; Carbohydrate-Binding Modules (CBM) in 4 proteins

GH3
  HYN46_02070 [AXI01770.1]
GH23
  HYN46_10650 [AXI03259.1]
  HYN46_06205 [AXI02454.1]
  HYN46_07640 [AXI02716.1]
GH23+CBM50+CBM50+CBM50+CBM50
  HYN46_07695 [AXI02727.1]
GH24
  HYN46_13910 [AXI03832.1]
  HYN46_17020 [AXI04387.1]
  HYN46_00105 [AXI01441.1]
GH103
  HYN46_15745 [AXI04165.1]
  HYN46_09625 (MltB) [AXI03075.1]
GH104
  HYN46_00060 (fragment) [AXI01433.1]
  HYN46_16975 (fragment) [AXI04379.1]
GHnc
  HYN46_13545 [AXI03766.1]
  HYN46_09235 (MltG) [AXI03005.1]
GT1
  HYN46_01865 [AXI01743.1]
GT2
  HYN46_16335 [AXI04264.1]
  HYN46_09770 [AXI03103.1]
  HYN46_16310 [AXI04260.1]
  HYN46_11420 [AXI03397.1]
  HYN46_01145 [AXI01622.1]
  HYN46_16140 (PgaC) [AXI04231.1]
GT4
  HYN46_10570 [AXI03244.1]
  HYN46_04950 [AXI02243.1]
  HYN46_09760 [AXI03101.1]
  HYN46_03280 [AXI01973.1]
  HYN46_03305 [AXI01978.1]
  HYN46_16360 [AXI04269.1]
  HYN46_03250 [AXI01967.1]
  HYN46_09755 [AXI03100.1]
GT4+GT4+GT4
  HYN46_03260 [AXI01969.1]
  HYN46_04260 [AXI02136.1]
GT19
  HYN46_06070 (LpxB) [AXI02435.1]
GT28
  HYN46_01020 (MurG) [AXI01601.1]
GT30
  HYN46_02485 [AXI01843.1]
GT51
  HYN46_04765 (MrcB) [AXI02216.1]
  HYN46_03010 [AXI01932.1]
  HYN46_07875 (MtgA) [AXI02758.1]
GT102
  HYN46_11395 [AXI03392.1]
GT104
  HYN46_07930 (EarP) [AXI02769.1]
GT107
  HYN46_03300 [AXI01977.1]
GT119
  HYN46_09620 [AXI03074.1]
  HYN46_02395 (FtsW) [AXI01826.1]
GT121
  HYN46_09780 [AXI03105.1]
GT122
  HYN46_16350 [AXI04267.1]
CE4
  HYN46_12005 (PuuE) [AXI03499.1]
CE4+GH153
  HYN46_16135 (PgaB) [AXI04230.1]
CE11
  HYN46_01050 [AXI01607.1]
CBM50
  HYN46_03940 [AXI02082.1]
  HYN46_04675 [AXI04546.1]
  HYN46_11655 [AXI03435.1]